Polyunsaturated fatty acid biosynthesis in Nesospiza acunhae

Class: Lipid metabolism. Proteins placed by automatic annotation (unreviewed entries).

Other members. Genes: Fads2 (NESACU_R05156, A0A7K7RJN6), Fads1_0 (NESACU_R10946, A0A7K7RKQ1), Fads1_1 (NESACU_R10947, A0A7K7RL48)
